# Photosynthesis > photophosphorylation > photosystem II > PS-II complex > component PsbR

Organism: Asparagus officinalis
Source: MapMan bin assignment (PLAZA 5.0)

Genes assigned to this bin (1):
- evm.TU.AsparagusV1_08.2961.V1.1

Identifier: 1.1.1.2.8
Parent bin: Photosynthesis > photophosphorylation > photosystem II > PS-II complex
